Amino sugar and nucleotide sugar metabolism - Xanthomonas oryzae pv. oryzicola BLS256
KEGG pathway xor00520
Organism: Xanthomonas oryzae pv. oryzicola BLS256 (Prokaryotes > Bacteria > other Gammaproteobacteria > Xanthomonas)
Projected from a reference pathway through KEGG orthologs, so not all of it need apply to this organism.
Class: Metabolism > Glycan biosynthesis and metabolism

UDP-MurNAc biosynthesis, Fru-6P => UDP-MurNAc (module M00995, complete in this genome):
(1) D-Fructose 6-phosphate => D-Glucosamine 6-phosphate. L-Glutamine + D-Fructose 6-phosphate <=> L-Glutamate + D-Glucosamine 6-phosphate (R00768, EC 2.6.1.16). Catalysed by glutamine---fructose-6-phosphate transaminase (isomerizing): XOC_0762, glmS (XOC_3901).
(2) D-Glucosamine 6-phosphate <=> alpha-D-Glucosamine 1-phosphate. alpha-D-Glucosamine 1-phosphate <=> D-Glucosamine 6-phosphate (R02060, EC 5.4.2.10). Catalysed by phosphoglucosamine mutase: glmM (XOC_2948).
(3) alpha-D-Glucosamine 1-phosphate => N-Acetyl-alpha-D-glucosamine 1-phosphate. Acetyl-CoA + alpha-D-Glucosamine 1-phosphate <=> CoA + N-Acetyl-alpha-D-glucosamine 1-phosphate (R05332, EC 2.3.1.157). Catalysed by bifunctional UDP-N-acetylglucosamine pyrophosphorylase / glucosamine-1-phosphate N-acetyltransferase: glmU (XOC_3910).
(4) N-Acetyl-alpha-D-glucosamine 1-phosphate => UDP-N-acetyl-alpha-D-glucosamine. UTP + N-Acetyl-alpha-D-glucosamine 1-phosphate <=> Diphosphate + UDP-N-acetyl-alpha-D-glucosamine (R00416, EC 2.7.7.23). Catalysed by bifunctional UDP-N-acetylglucosamine pyrophosphorylase / glucosamine-1-phosphate N-acetyltransferase: glmU.
(5) UDP-N-acetyl-alpha-D-glucosamine => UDP-N-acetyl-3-(1-carboxyvinyl)-D-glucosamine. Phosphoenolpyruvate + UDP-N-acetyl-alpha-D-glucosamine <=> UDP-N-acetyl-3-(1-carboxyvinyl)-D-glucosamine + Orthophosphate (R00660, EC 2.5.1.7). Catalysed by UDP-N-acetylglucosamine 1-carboxyvinyltransferase: murA (XOC_1447).
(6) UDP-N-acetyl-3-(1-carboxyvinyl)-D-glucosamine => UDP-N-acetylmuramate. UDP-N-acetylmuramate + NAD+ <=> UDP-N-acetyl-3-(1-carboxyvinyl)-D-glucosamine + NADH + H+ (R03191, EC 1.3.1.98). Catalysed by UDP-N-acetylmuramate dehydrogenase: murB (XOC_2189). Alternatively: UDP-N-acetylmuramate + NADP+ <=> UDP-N-acetyl-3-(1-carboxyvinyl)-D-glucosamine + NADPH + H+ (R03192, EC 1.3.1.98). Catalysed by UDP-N-acetylmuramate dehydrogenase: murB.

UDP-MurNAc biosynthesis, anhMurNAc => UDP-MurNAc (module M00996, complete in this genome):
(1) 1,6-Anhydro-N-acetyl-beta-muramate => N-Acetylmuramic acid 6-phosphate. ATP + 1,6-Anhydro-N-acetyl-beta-muramate + H2O <=> ADP + N-Acetylmuramic acid 6-phosphate (R12755, EC 2.7.1.170). Catalysed by anhydro-N-acetylmuramic acid kinase: XOC_0521.
(2) N-Acetylmuramic acid 6-phosphate => N-Acetylmuramate. N-Acetylmuramic acid 6-phosphate + H2O <=> N-Acetylmuramate + Orthophosphate (R11785, EC 3.1.3.105). Catalysed by N-acetyl-D-muramate 6-phosphate phosphatase: gph (XOC_2126).
(3) N-Acetylmuramate => N-Acetylmuramic acid alpha-1-phosphate. N-Acetylmuramate + ATP <=> N-Acetylmuramic acid alpha-1-phosphate + ADP (R11024, EC 2.7.1.221). Catalysed by N-acetylmuramate 1-kinase: XOC_1459.
(4) N-Acetylmuramic acid alpha-1-phosphate => UDP-N-acetylmuramate. N-Acetylmuramic acid alpha-1-phosphate + UTP <=> UDP-N-acetylmuramate + Diphosphate (R11025, EC 2.7.7.99). Catalysed by N-acetyl-alpha-D-muramate 1-phosphate uridylyltransferase: XOC_1458.

UDP-Glc biosynthesis, Glc => UDP-Glc (module M00549, complete in this genome):
(1) alpha-D-Glucose => alpha-D-Glucose 6-phosphate. ATP + alpha-D-Glucose <=> ADP + alpha-D-Glucose 6-phosphate (R01786, EC 2.7.1.2). Catalysed by glucokinase: glk (XOC_2608), glk (XOC_3255).
(2) alpha-D-Glucose 6-phosphate <=> D-Glucose 1-phosphate. D-Glucose 1-phosphate <=> alpha-D-Glucose 6-phosphate (R00959, EC 5.4.2.2). Catalysed by phosphomannomutase / phosphoglucomutase: xanA (XOC_3841), XOC_4230.
(3) D-Glucose 1-phosphate <=> UDP-glucose. UTP + D-Glucose 1-phosphate <=> Diphosphate + UDP-glucose (R00289, EC 2.7.7.9). Catalysed by UTP--glucose-1-phosphate uridylyltransferase: XOC_2687.

GDP-Man biosynthesis, Fru-6P => GDP-Man (module M01000, complete in this genome):
(1) D-Fructose 6-phosphate <=> D-Mannose 6-phosphate. D-Mannose 6-phosphate <=> D-Fructose 6-phosphate (R00772, EC 5.3.1.8). Catalysed by mannose-1-phosphate guanylyltransferase / mannose-6-phosphate isomerase: xanB (XOC_3842).
(2) D-Mannose 6-phosphate <=> D-Mannose 1-phosphate (R01818, EC 5.4.2.8). Catalysed by phosphomannomutase / phosphoglucomutase: xanA, XOC_4230.
(3) D-Mannose 1-phosphate <=> GDP-mannose. GTP + D-Mannose 1-phosphate <=> Diphosphate + GDP-mannose (R00885, EC 2.7.7.13). Catalysed by mannose-1-phosphate guanylyltransferase / mannose-6-phosphate isomerase: xanB.

UDP-GlcA/GalA biosynthesis, UDP-Glc => UDP-GlcA => UDP-GalA (module M00999, complete in this genome):
(1) UDP-glucose => UDP-glucuronate. UDP-glucose + H2O + 2 NAD+ <=> UDP-glucuronate + 2 NADH + 2 H+ (R00286, EC 1.1.1.22). Catalysed by UDPglucose 6-dehydrogenase: XOC_1774.
(2) UDP-glucuronate <=> UDP-D-galacturonate (R01385, EC 5.1.3.6). Catalysed by UDP-glucuronate 4-epimerase: XOC_4226.

Further reactions:
  N-Acetyl-D-glucosamine 6-phosphate => D-Glucosamine 6-phosphate. N-Acetyl-D-glucosamine 6-phosphate + H2O <=> D-Glucosamine 6-phosphate + Acetate (R02059, EC 3.5.1.25). Catalysed by N-acetylglucosamine-6-phosphate deacetylase: nagA (XOC_0763).
  N-Acetyl-D-glucosamine => N-Acetyl-alpha-D-glucosamine 1-phosphate. N-Acetyl-D-glucosamine + ATP <=> N-Acetyl-alpha-D-glucosamine 1-phosphate + ADP (R08968, EC 2.7.1.162, 2.7.1.-). Catalysed by N-acetylmuramate 1-kinase: XOC_1459.
  Chitobiose => N-Acetyl-D-glucosamine. Chitobiose + H2O <=> 2 N-Acetyl-D-glucosamine (R00022, EC 3.2.1.52). Catalysed by beta-N-acetylhexosaminidase: XOC_3172; hexosaminidase: XOC_3259.
  alpha-D-Glucose 6-phosphate <=> beta-D-Fructose 6-phosphate (R02740, EC 5.3.1.9). Catalysed by glucose-6-phosphate isomerase: pgi (XOC_2172).
  alpha-D-Glucose 6-phosphate <=> D-Fructose 6-phosphate (R13199, EC 5.3.1.9). Catalysed by glucose-6-phosphate isomerase: pgi.
  D-Glucose 1-phosphate => dTDP-glucose. dTTP + D-Glucose 1-phosphate <=> Diphosphate + dTDP-glucose (R02328, EC 2.7.7.24). Catalysed by glucose-1-phosphate thymidylyltransferase: rfbA (XOC_3845).
  1,4-beta-D-Xylan => D-Xylose. D-Xylose + 1,4-beta-D-Xylan <=> 1,4-beta-D-Xylan + H2O (R01433, EC 3.2.1.37). Catalysed by xylan 1,4-beta-xylosidase: XOC_3429, XOC_4467.
  Arabinan => L-Arabinose. Arabinan + H2O <=> Arabinan + L-Arabinose (R01762, EC 3.2.1.55). Catalysed by alpha-L-arabinofuranosidase: XOC_3426.
  D-Mannose => D-Mannose 6-phosphate. Protein N(pi)-phospho-L-histidine + D-Mannose <=> Protein histidine + D-Mannose 6-phosphate (R02630, EC 2.7.1.191). Catalysed by mannose PTS system EIIA component: XOC_1433.
  D-Fructose => D-Fructose 6-phosphate. ATP + D-Fructose <=> ADP + D-Fructose 6-phosphate (R00760, EC 2.7.1.4). Catalysed by fructokinase: XOC_1780.

Modules complete in this genome:
  UDP-Glc biosynthesis, Glc => UDP-Glc (M00549)
  UDP-GlcNAc biosynthesis, prokaryotes, Fru-6P => UDP-GlcNAc (M00909)
  UDP-MurNAc biosynthesis, Fru-6P => UDP-MurNAc (M00995)
  UDP-GlcA/GalA biosynthesis, UDP-Glc => UDP-GlcA => UDP-GalA (M00999)
  UDP-MurNAc biosynthesis, anhMurNAc => UDP-MurNAc (M00996)
  GDP-Man biosynthesis, Fru-6P => GDP-Man (M01000)
